L-kynurenine degradation in Himantopus himantopus

Class: Amino-acid degradation. Proteins placed by automatic annotation (unreviewed entries).

Sub-pathway: kynurenate from L-kynurenine
Step 1 of 2: kynurenine--oxoglutarate transaminase (EC 2.6.1.7); cysteine-S-conjugate beta-lyase (EC 4.4.1.13); kynurenine--glyoxylate transaminase (EC 2.6.1.63). Genes: Kyat3 (HIMHIM_R11985, A0A7L1KKW2)
  L-kynurenine + 2-oxoglutarate = kynurenate + L-glutamate + H2O [RHEA:65560]
  an S-substituted L-cysteine + H2O = a thiol + pyruvate + NH4(+) [RHEA:18121]
  L-kynurenine + glyoxylate = kynurenate + glycine + H2O [RHEA:65896]
  3-hydroxy-L-kynurenine + glyoxylate = xanthurenate + glycine + H2O [RHEA:65900]
